Coenzyme metabolism > iron-sulfur cluster assembly machinery > plastid-to-cytosol iron-sulfur cluster transfer
Aquilegia oxysepala, MapMan bin assignment (PLAZA 5.0)

Identifier: 7.11.4
Parent bin: Coenzyme metabolism > iron-sulfur cluster assembly machinery
Child terms with annotated genes: Coenzyme metabolism > iron-sulfur cluster assembly machinery > plastid-to-cytosol iron-sulfur cluster transfer > transfer factor (NEET) (1)

Coenzyme metabolism > iron-sulfur cluster assembly machinery > plastid-to-cytosol iron-sulfur cluster transfer > transfer factor (NEET) (1):
Aqoxy7G00560
